# Amino acid metabolism > degradation > aromatic amino acid > tyrosine > homogentisate dioxygenase

Organism: Digitaria exilis
Source: MapMan bin assignment (PLAZA 5.0)

Genes assigned to this bin (3):
- Dexi4A01G0000130
- Dexi4A01G0000140
- Dexi4B01G0000130

Identifier: 4.2.8.4.2
Parent bin: Amino acid metabolism > degradation > aromatic amino acid > tyrosine
